T cell receptor signaling pathway - Bos mutus (wild yak)
KEGG pathway bom04660
Organism: Bos mutus (wild yak) (Eukaryotes > Animals > Mammals > Artiodactyla)
The steps and any description are KEGG's general ones. This genome's genes are matched to them by orthology.
Class: Organismal Systems > Immune system

## Interactions and regulation (reference wiring, genes placed by orthology)
PTPRC activates LCK and FYN by dephosphorylation.
FYN activates LCK and ZAP70 by phosphorylation.
LCK activates ZAP70 by phosphorylation.
ZAP70 binds CD247 and DLG1.
ZAP70 activates MAPK13 group (MAPK13, MAPK14, MAPK12, MAPK11), LAT and LCP2 by phosphorylation.
CD247 binds FYN (phosphorylation).
DLG1 binds MAPK13 group.
MAPK13 group indirectly activates NFATC2 group (NFATC2, NFATC1, NFATC3, 102286049 [NFATC1]).
NFATC2 group induces expression of IL2, IL4, IL5, IL10, IFNG, CSF2, TNF and CDK4.
LAT binds GRAP2.
GRAP2 binds LCP2.
CD4/CD8A/CD8B binds LCK.
CD3E binds FYN (phosphorylation).
CBLB inhibits LCK and FYN by ubiquitination.
CBLB inhibits ZAP70 by ubiquitination.
NCK1/NCK2 binds LCP2.
NCK1/NCK2 activates PAK1 group (PAK1, PAK2, PAK3, PAK4, PAK5, PAK6) by phosphorylation.
GRB2 binds LAT.
GRB2 activates SOS2/SOS1.
SOS2/SOS1 activates RASGRP1.
RASGRP1 activates HRAS group (HRAS, KRAS, NRAS, 102278591 [HRAS]).
HRAS group acts indirectly on FOS/JUN.
HRAS group activates RAF1.
RAF1 activates MAP2K1/MAP2K2 by phosphorylation.
MAP2K1/MAP2K2 activates MAPK3/MAPK1 by phosphorylation.
MAPK3/MAPK1 activates FOS/JUN by phosphorylation.
FOS/JUN induces expression of IL2, IL4, IL5, IL10, IFNG, CSF2, TNF and CDK4.
ITK/TEC binds LCP2.
ITK/TEC activates VAV1/VAV3/VAV2 and PLCG1 by phosphorylation.
VAV1/VAV3/VAV2 binds LCP2.
VAV1/VAV3/VAV2 activates CDC42/RHOA.
PLCG1 binds LCP2 and LAT.
PLCG1 is linked to PRKCQ and RASGRP1 via Diacylglycerol.
PLCG1 activates D-myo-Inositol 1,4,5-trisphosphate.
PRKCQ activates MAP3K7.
PRKCQ activates CARD11 by phosphorylation.
MAP3K7 activates IKBKB by phosphorylation.
IKBKB phosphorylates NFKBIB/NFKBIA/NFKBIE.
NFKBIB/NFKBIA/NFKBIE dissociates from NFKB1/RELA.
NFKB1/RELA induces expression of IL2, IL4, IL5, IL10, IFNG, CSF2, TNF and CDK4.
Calcium cation activates PPP3CA group (PPP3CA, PPP3CB, PPP3CC, PPP3R1, PPP3R2).
PPP3CA group activates NFATC2 group by dephosphorylation.
PTPN6/PTPN11/102265847 [PTPN11] binds PDCD1 and CTLA4.
PTPN6/PTPN11/102265847 [PTPN11] inhibits ZAP70, CD247 and PIK3CD group (PIK3CD, PIK3CA, PIK3CB, PIK3R1, PIK3R3, PIK3R2) by dephosphorylation.
PDCD1 activates PPP2CA group (PPP2CA, PPP2CB, PPP2R1A, PPP2R1B, PPP2R2C, PPP2R2B, PPP2R2A, PPP2R2D, PPP2R3C, PPP2R3B, PPP2R3A, PPP2R5E, PPP2R5C, PPP2R5D, PPP2R5B, PPP2R5A, 102279886 [PPP2C], 102278583 [PPP2R1]).
PPP2CA group inhibits AKT3/AKT2/AKT1 by dephosphorylation.
AKT3/AKT2/AKT1 inhibits GSK3B by phosphorylation.
AKT3/AKT2/AKT1 activates MAP3K8 by phosphorylation.
MAP3K8 activates MAP3K14 by phosphorylation.
MAP3K14 activates the complex of IKBKB + IKBKG + CHUK by phosphorylation.
GSK3B inhibits NFATC2 group by phosphorylation.
PIK3CD group is linked to AKT3/AKT2/AKT1 via Phosphatidylinositol-3,4,5-trisphosphate.
PIK3CD group is linked to PDPK1 (relation type not given).
PDPK1 activates AKT3/AKT2/AKT1 by phosphorylation.
BCL10 binds MAP3K7.
The complex of MALT1 + BCL10 + CARD11 activates IKBKG by ubiquitination.
MAP2K7 activates MAP3K7 and MAPK9/MAPK10/MAPK8 by phosphorylation.
MAPK9/MAPK10/MAPK8 activates FOS/JUN by phosphorylation.
ICOS activates CD40LG and PIK3CD group.
CD28 activates GRB2 and PIK3CD group.

## Genes
PIK3CD (102274461): phosphatidylinositol 4,5-bisphosphate 3-kinase catalytic subunit delta isoform isoform X1 [K00922; EC 2.7.1.153]
PIK3CA (102274553): phosphatidylinositol 4,5-bisphosphate 3-kinase catalytic subunit alpha isoform [K00922; EC 2.7.1.153]
PIK3CB (102277548): phosphatidylinositol 4,5-bisphosphate 3-kinase catalytic subunit beta isoform [K00922; EC 2.7.1.153]
PLCG1 (102265099): 1-phosphatidylinositol 4,5-bisphosphate phosphodiesterase gamma-1 isoform X1 [K01116; EC 3.1.4.11]
CDK4 (102278545): cyclin-dependent kinase 4 [K02089; EC 2.7.11.22]
NFKB1 (102286969): nuclear factor NF-kappa-B p105 subunit isoform X1 [K02580]
NFKBIB (102284760): NF-kappa-B inhibitor beta [K02581]
PIK3R1 (102266922): phosphatidylinositol 3-kinase regulatory subunit alpha isoform X1 [K02649]
PIK3R3 (102280296): phosphatidylinositol 3-kinase regulatory subunit gamma isoform X1 [K02649]
PIK3R2 (102286868): phosphatidylinositol 3-kinase regulatory subunit beta [K02649]
HRAS (102277011): GTPase HRas isoform X1 [K02833]
102278591: GTPase HRas [K02833]
GSK3B (102275260): glycogen synthase kinase-3 beta isoform X1 [K03083; EC 2.7.11.26]
SOS2 (102277585): son of sevenless homolog 2 [K03099]
SOS1 (102286943): son of sevenless homolog 1 isoform X1 [K03099]
TNF (102277911): tumor necrosis factor isoform X1 [K03156]
CD40LG (102269787): CD40 ligand [K03161]
PPP2R1A (102278265): serine/threonine-protein phosphatase 2A 65 kDa regulatory subunit A alpha isoform [K03456]
102278583: serine/threonine-protein phosphatase 2A 65 kDa regulatory subunit A alpha isoform [K03456]
PPP2R1B (102285183): serine/threonine-protein phosphatase 2A 65 kDa regulatory subunit A beta isoform isoform X2 [K03456]
PPP3CA (102266749): protein phosphatase 3 catalytic subunit alpha isoform X1 [K04348; EC 3.1.3.16]
PPP3CB (102275863): serine/threonine-protein phosphatase 2B catalytic subunit beta isoform isoform X1 [K04348; EC 3.1.3.16]
PPP3CC (102286752): serine/threonine-protein phosphatase 2B catalytic subunit gamma isoform isoform X2 [K04348; EC 3.1.3.16]
RASGRP1 (102272711): RAS guanyl-releasing protein 1 isoform X1 [K04350]
PPP2R2C (102272209): protein phosphatase 2, regulatory subunit B, gamma isoform X1 [K04354]
PPP2R2B (102287363): serine/threonine-protein phosphatase 2A 55 kDa regulatory subunit B beta isoform isoform X1 [K04354]
PPP2R2A (102287455): serine/threonine-protein phosphatase 2A 55 kDa regulatory subunit B alpha isoform isoform X1 [K04354]
PPP2R2D (102287482): LOW QUALITY PROTEIN: serine/threonine-protein phosphatase 2A 55 kDa regulatory subunit B delta isoform [K04354]
GRB2 (102286241): growth factor receptor-bound protein 2 [K04364]
RAF1 (102288216): RAF proto-oncogene serine/threonine-protein kinase isoform X1 [K04366; EC 2.7.11.1]
MAP2K1 (102280670): dual specificity mitogen-activated protein kinase kinase 1 isoform X1 [K04368; EC 2.7.12.2]
MAP2K2 (102271710): dual specificity mitogen-activated protein kinase kinase 2 isoform X2 [K04369; EC 2.7.12.2]
MAPK3 (102272368): mitogen-activated protein kinase 3 [K04371; EC 2.7.11.24]
MAPK1 (102284931): mitogen-activated protein kinase 1 [K04371; EC 2.7.11.24]
FOS (102275053): protein c-Fos [K04379]
PPP2CA (102266065): serine/threonine-protein phosphatase 2A catalytic subunit alpha isoform [K04382; EC 3.1.3.16]
102279886: serine/threonine-protein phosphatase 2A catalytic subunit beta isoform-like [K04382; EC 3.1.3.16]
PPP2CB (102282540): serine/threonine-protein phosphatase 2A catalytic subunit beta isoform [K04382; EC 3.1.3.16]
CDC42 (102266310): cell division control protein 42 homolog [K04393]
PAK1 (102285596): serine/threonine-protein kinase PAK 1 [K04409; EC 2.7.11.1]
PAK2 (102282641): serine/threonine-protein kinase PAK 2 [K04410; EC 2.7.11.1]
MAP3K8 (102278856): mitogen-activated protein kinase kinase kinase 8 [K04415; EC 2.7.11.25]
MAP3K7 (102264816): mitogen-activated protein kinase kinase kinase 7 isoform X1 [K04427; EC 2.7.11.25]
MAP2K7 (102272638): dual specificity mitogen-activated protein kinase kinase 7 isoform X1 [K04431; EC 2.7.12.2]
MAPK9 (102266960): mitogen-activated protein kinase 9 isoform X1 [K04440; EC 2.7.11.24]
MAPK10 (102272421): mitogen-activated protein kinase 10 [K04440; EC 2.7.11.24]
MAPK8 (102277976): mitogen-activated protein kinase 8 isoform X1 [K04440; EC 2.7.11.24]
MAPK13 (102271030): mitogen-activated protein kinase 13 isoform X1 [K04441; EC 2.7.11.24]
MAPK14 (102271320): mitogen-activated protein kinase 14 isoform X1 [K04441; EC 2.7.11.24]
MAPK12 (102285848): LOW QUALITY PROTEIN: mitogen-activated protein kinase 12 [K04441; EC 2.7.11.24]
MAPK11 (106701244): mitogen-activated protein kinase 11 isoform X1 [K04441; EC 2.7.11.24]
NFATC1 (102285474): nuclear factor of activated T-cells, cytoplasmic 1 isoform X1 [K04446]
102286049: nuclear factor of activated T-cells, cytoplasmic 1 [K04446]
JUN (102267895): transcription factor Jun [K04448]
AKT3 (102265427): RAC-gamma serine/threonine-protein kinase isoform X1 [K04456; EC 2.7.11.1]
AKT2 (102275199): AKT serine/threonine kinase 2 [K04456; EC 2.7.11.1]
AKT1 (102283212): RAC-alpha serine/threonine-protein kinase [K04456; EC 2.7.11.1]
MAP3K14 (102268339): mitogen-activated protein kinase kinase kinase 14 isoform X1 [K04466; EC 2.7.11.25]
CHUK (102281886): inhibitor of nuclear factor kappa-B kinase subunit alpha isoform X1 [K04467; EC 2.7.11.10]
RHOA (102280554): transforming protein RhoA [K04513]
IFNG (102267095): interferon gamma [K04687]
NFKBIA (102275402): NF-kappa-B inhibitor alpha [K04734]
RELA (102268417): transcription factor p65 [K04735]
CSF2 (102275474): granulocyte-macrophage colony-stimulating factor [K05427]
IL5 (102272910): interleukin-5 [K05428]
IL2 (102272426): interleukin-2 [K05429]
IL4 (102272045): interleukin-4 [K05430]
IL10 (102270457): interleukin-10 [K05443]
PTPN6 (102283821): tyrosine-protein phosphatase non-receptor type 6 isoform X1 [K05697; EC 3.1.3.48]
FYN (102284015): FYN proto-oncogene, Src family tyrosine kinase [K05703; EC 2.7.10.2]
VAV1 (102271877): proto-oncogene vav [K05730]
VAV3 (102281896): guanine nucleotide exchange factor VAV3 [K05730]
VAV2 (102288386): guanine nucleotide exchange factor VAV2 isoform X1 [K05730]
PAK3 (102274792): serine/threonine-protein kinase PAK 3 [K05733; EC 2.7.11.1]
PAK4 (102269333): serine/threonine-protein kinase PAK 4 [K05734; EC 2.7.11.1]
PAK6 (102275091): serine/threonine-protein kinase PAK 6 [K05735; EC 2.7.11.1]
PAK5 (102288324): serine/threonine-protein kinase PAK 5 [K05736; EC 2.7.11.1]
LCK (102264903): tyrosine-protein kinase Lck isoform X1 [K05856; EC 2.7.10.2]
NFKBIE (102276852): NF-kappa-B inhibitor epsilon [K05872]
PPP3R1 (102272271): calcineurin subunit B type 1 [K06268]
PPP3R2 (102277736): calcineurin subunit B type 2 [K06268]
PDPK1 (102264327): 3-phosphoinositide-dependent protein kinase 1 [K06276; EC 2.7.11.1]
CD3D (102272573): T-cell surface glycoprotein CD3 delta chain [K06450]
CD3E (102272861): T-cell surface glycoprotein CD3 epsilon chain [K06451]
CD3G (102272288): T-cell surface glycoprotein CD3 gamma chain [K06452]
CD247 (102284495): CD247 molecule [K06453]
CD4 (102281198): CD4 molecule [K06454]
CD8A (102270119): T-cell surface glycoprotein CD8 alpha chain [K06458]
CD8B (102273155): T-cell surface glycoprotein CD8 beta chain [K06459]
CD28 (102282765): T-cell-specific surface glycoprotein CD28 [K06470]
PTPRC (102286212): protein tyrosine phosphatase, receptor type C [K06478; EC 3.1.3.48]
CTLA4 (102281370): cytotoxic T-lymphocyte protein 4 isoform X1 [K06538]
ICOS (102281654): inducible T-cell costimulator [K06713]
PDCD1 (102275914): LOW QUALITY PROTEIN: programmed cell death protein 1 [K06744]
IKBKB (102281443): inhibitor of nuclear factor kappa-B kinase subunit beta [K07209; EC 2.7.11.10]
IKBKG (102287968): NF-kappa-B essential modulator isoform X1 [K07210]
102265847: tyrosine-protein phosphatase non-receptor type 11 [K07293; EC 3.1.3.48]
PTPN11 (102276389): tyrosine-protein phosphatase non-receptor type 11 isoform X3 [K07293; EC 3.1.3.48]
ZAP70 (102287403): tyrosine-protein kinase ZAP-70 isoform X1 [K07360; EC 2.7.10.2]
LCP2 (102286689): lymphocyte cytosolic protein 2 [K07361]
LAT (102279736): linker for activation of T-cells family member 1 isoform X3 [K07362]
ITK (102272147): IL2 inducible T-cell kinase [K07363; EC 2.7.10.2]
ITK (102287219): tyrosine-protein kinase ITK/TSK [K07363; EC 2.7.10.2]
TEC (102264510): tyrosine-protein kinase Tec isoform X1 [K07364; EC 2.7.10.2]
NCK1 (102279803): SH2/SH3 adapter protein NCK1 isoform X1 [K07365]
GRAP2 (102268265): GRB2-related adaptor protein 2 [K07366]
CARD11 (102265549): LOW QUALITY PROTEIN: caspase recruitment domain-containing protein 11 [K07367]
BCL10 (102274624): B-cell lymphoma/leukemia 10 [K07368]
MALT1 (102269712): mucosa-associated lymphoid tissue lymphoma translocation protein 1 isoform X1 [K07369; EC 3.4.22.-]
KRAS (102286500): GTPase KRas isoform X1 [K07827]
NRAS (102269203): GTPase NRas [K07828]
PPP2R3C (102270172): serine/threonine-protein phosphatase 2A regulatory subunit B'' subunit gamma isoform X2 [K11583]
PPP2R3B (102271235): serine/threonine-protein phosphatase 2A regulatory subunit B'' subunit beta isoform X1 [K11583]
PPP2R3A (102282136): serine/threonine-protein phosphatase 2A regulatory subunit B'' subunit alpha isoform X3 [K11583]
PPP2R5E (102278065): serine/threonine-protein phosphatase 2A 56 kDa regulatory subunit epsilon isoform isoform X1 [K11584]
PPP2R5C (102279156): serine/threonine-protein phosphatase 2A 56 kDa regulatory subunit gamma isoform isoform X1 [K11584]
PPP2R5D (102286395): serine/threonine-protein phosphatase 2A 56 kDa regulatory subunit delta isoform [K11584]
PPP2R5B (102287801): serine/threonine-protein phosphatase 2A 56 kDa regulatory subunit beta isoform isoform X1 [K11584]
PPP2R5A (102288145): serine/threonine-protein phosphatase 2A 56 kDa regulatory subunit alpha isoform [K11584]
DLG1 (102284602): disks large protein 1 [K12076]
NFATC2 (102277605): nuclear factor of activated T-cells, cytoplasmic 2 isoform X1 [K17332]
NFATC3 (102281905): nuclear factor of activated T-cells, cytoplasmic 3 isoform X1 [K17333]
PRKCQ (102273710): protein kinase C theta type [K18052; EC 2.7.11.13]
NCK2 (102279804): cytoplasmic protein NCK2 isoform X1 [K19862]
CBLB (102287221): E3 ubiquitin-protein ligase CBL-B isoform X1 [K22517; EC 2.3.2.27]
